Folate biosynthesis - Candidatus Vallotiella hemipterorum
KEGG pathway vtr00790
Organism: Candidatus Vallotiella hemipterorum (Prokaryotes > Bacteria > Betaproteobacteria > Vallotiella)
The steps and any description are KEGG's general ones. This genome's genes are matched to them by orthology.
Class: Metabolism > Metabolism of cofactors and vitamins

Tetrahydrofolate biosynthesis, GTP => THF (module M00126, complete in this genome)
Step 1: GTP => Formamidopyrimidine nucleoside triphosphate. GTP + H2O <=> Formamidopyrimidine nucleoside triphosphate (R00428, EC 3.5.4.16). Catalysed by GTP cyclohydrolase IB: folE2 (MYVALT_C_00240).
Step 2: Formamidopyrimidine nucleoside triphosphate => 2,5-Diaminopyrimidine nucleoside triphosphate. Formamidopyrimidine nucleoside triphosphate + H2O <=> 2,5-Diaminopyrimidine nucleoside triphosphate + Formate (R05046, EC 3.5.4.16). Catalysed by GTP cyclohydrolase IB: folE2.
Step 3: 2,5-Diaminopyrimidine nucleoside triphosphate <=> 2,5-Diamino-6-(5'-triphosphoryl-3',4'-trihydroxy-2'-oxopentyl)-amino-4-oxopyrimidine (R05048, EC 3.5.4.16). Catalysed by GTP cyclohydrolase IB: folE2.
Step 4: 2,5-Diamino-6-(5'-triphosphoryl-3',4'-trihydroxy-2'-oxopentyl)-amino-4-oxopyrimidine => 7,8-Dihydroneopterin 3'-triphosphate. 7,8-Dihydroneopterin 3'-triphosphate + H2O <=> 2,5-Diamino-6-(5'-triphosphoryl-3',4'-trihydroxy-2'-oxopentyl)-amino-4-oxopyrimidine (R04639, EC 3.5.4.16). Catalysed by GTP cyclohydrolase IB: folE2.
Step 5: 7,8-Dihydroneopterin 3'-triphosphate => Dihydroneopterin phosphate. 7,8-Dihydroneopterin 3'-triphosphate + H2O <=> Dihydroneopterin phosphate + Diphosphate (R04638, EC 3.6.1.67). Catalysed by dihydroneopterin triphosphate diphosphatase: nudB (MYVALT_G_01280).
Step 6: Dihydroneopterin phosphate => 7,8-Dihydroneopterin. Reaction R04621. No gene is listed for this step.
Step 7: 7,8-Dihydroneopterin => 6-(Hydroxymethyl)-7,8-dihydropterin. 7,8-Dihydroneopterin <=> Glycolaldehyde + 6-(Hydroxymethyl)-7,8-dihydropterin (R03504, EC 4.1.2.25). Catalysed by 7,8-dihydroneopterin aldolase/epimerase/oxygenase: folB (MYVALT_G_00040).
Step 8: 6-(Hydroxymethyl)-7,8-dihydropterin => 6-Hydroxymethyl-7,8-dihydropterin diphosphate. ATP + 6-(Hydroxymethyl)-7,8-dihydropterin <=> AMP + 6-Hydroxymethyl-7,8-dihydropterin diphosphate (R03503, EC 2.7.6.3). Catalysed by 2-amino-4-hydroxy-6-hydroxymethyldihydropteridine diphosphokinase: folK (MYVALT_F_00870).
Step 9: From the product of step 7: 6-(Hydroxymethyl)-7,8-dihydropterin => Dihydropteroate. 6-(Hydroxymethyl)-7,8-dihydropterin + 4-Aminobenzoate <=> Dihydropteroate + H2O (R03066, EC 2.5.1.15). Catalysed by dihydropteroate synthase: folP (MYVALT_C_00070).
Step 10: From the product of step 8: 6-Hydroxymethyl-7,8-dihydropterin diphosphate => Dihydropteroate. 6-Hydroxymethyl-7,8-dihydropterin diphosphate + 4-Aminobenzoate <=> Diphosphate + Dihydropteroate (R03067, EC 2.5.1.15). Catalysed by dihydropteroate synthase: folP.
Step 11: Dihydropteroate => Dihydrofolate. ATP + Dihydropteroate + L-Glutamate <=> ADP + Orthophosphate + Dihydrofolate (R02237, EC 6.3.2.12, 6.3.2.17). Catalysed by dihydrofolate synthase / folylpolyglutamate synthase: folC (MYVALT_F_02150).
Step 12: Dihydrofolate <=> Tetrahydrofolate. Tetrahydrofolate + NAD+ <=> Dihydrofolate + NADH + H+ (R00936, EC 1.5.1.3). Catalysed by dihydrofolate reductase: dhfrIII (MYVALT_G_02610). Alternatively: Tetrahydrofolate + NADP+ <=> Dihydrofolate + NADPH + H+ (R00939, EC 1.5.1.3). Catalysed by dihydrofolate reductase: dhfrIII.

Further reactions
- GTP => 2,5-Diamino-6-(5-phospho-D-ribosylamino)pyrimidin-4(3H)-one. GTP + 4 H2O <=> Formate + 2,5-Diamino-6-(5-phospho-D-ribosylamino)pyrimidin-4(3H)-one + 2 Orthophosphate (R00425, EC 3.5.4.25). Catalysed by 3,4-dihydroxy 2-butanone 4-phosphate synthase / GTP cyclohydrolase II: ribB (MYVALT_G_02200).
- 7,8-Dihydroneopterin => 7,8-Dihydroxanthopterin. 7,8-Dihydroneopterin + Oxygen <=> 7,8-Dihydroxanthopterin + Formate + Glycolaldehyde (R11037, EC 1.13.11.81). Catalysed by 7,8-dihydroneopterin aldolase/epimerase/oxygenase: folB.
- 7,8-Dihydroneopterin <=> 7,8-Dihydromonapterin (R11073, EC 5.1.99.8). Catalysed by 7,8-dihydroneopterin aldolase/epimerase/oxygenase: folB.
- Dihydrofolate <=> Folate. Dihydrofolate + NAD+ <=> Folate + NADH + H+ (R02235, EC 1.5.1.3). Catalysed by dihydrofolate reductase: dhfrIII.
- Folate => Tetrahydrofolate. Tetrahydrofolate + 2 NAD+ <=> Folate + 2 NADH + 2 H+ (R00937, EC 1.5.1.3). Catalysed by dihydrofolate reductase: dhfrIII.
- Tetrahydrofolate <=> THF-L-glutamate. ATP + Tetrahydrofolate + L-Glutamate <=> ADP + Orthophosphate + THF-L-glutamate (R00942, EC 6.3.2.17). Catalysed by dihydrofolate synthase / folylpolyglutamate synthase: folC.
- Folate => Tetrahydrofolate. Tetrahydrofolate + 2 NADP+ <=> Folate + 2 NADPH + 2 H+ (R00940, EC 1.5.1.3). Catalysed by dihydrofolate reductase: dhfrIII.
- Dihydrofolate <=> Folate. Dihydrofolate + NADP+ <=> Folate + NADPH + H+ (R02236, EC 1.5.1.3). Catalysed by dihydrofolate reductase: dhfrIII.
- 7,8-Dihydrobiopterin => Tetrahydrobiopterin. Tetrahydrobiopterin + NADP+ <=> 7,8-Dihydrobiopterin + NADPH + H+ (R11765, EC 1.5.1.3). Catalysed by dihydrofolate reductase: dhfrIII.
- THF-polyglutamate <=> THF-polyglutamate. ATP + THF-polyglutamate(n) + L-Glutamate <=> ADP + Orthophosphate + THF-polyglutamate(n+1) (R04241, EC 6.3.2.17). Catalysed by dihydrofolate synthase / folylpolyglutamate synthase: folC.

Compounds on the reference map, across all species
GTP; Tetrahydrofolate; 5-Phospho-alpha-D-ribose 1-diphosphate; 4-Hydroxybenzoate; Chorismate; Glycolaldehyde; Dihydrobiopterin; Tetrahydrobiopterin; Dihydrofolate; Folate; 4-Aminobenzoate; Sepiapterin; Dihydropteroate; 5,6,7,8-Tetrahydromethanopterin; 6-(Hydroxymethyl)-7,8-dihydropterin; 2,5-Diamino-6-(5-phospho-D-ribosylamino)pyrimidin-4(3H)-one; Pyrimidodiazepine; 7,8-Dihydrobiopterin; THF-polyglutamate; 6-Pyruvoyltetrahydropterin; 6-Lactoyl-5,6,7,8-tetrahydropterin; 6-Hydroxymethyl-7,8-dihydropterin diphosphate; 7,8-Dihydroneopterin; 7,8-Dihydroneopterin 3'-triphosphate; Formamidopyrimidine nucleoside triphosphate; 2,5-Diaminopyrimidine nucleoside triphosphate; Molybdopterin; Dihydroneopterin phosphate; Neopterin; 7,8-Dihydromethanopterin; 2,5-Diamino-6-(5'-triphosphoryl-3',4'-trihydroxy-2'-oxopentyl)-amino-4-oxopyrimidine; Biopterin; THF-L-glutamate; 4-Amino-4-deoxychorismate; 4a-Hydroxytetrahydrobiopterin; 7-Cyano-7-carbaguanine; 7-Aminomethyl-7-carbaguanine; Molybdoenzyme molybdenum cofactor; Precursor Z; Tetrahydrosarcinapterin; Adenylated molybdopterin; Guanylyl molybdenum cofactor; 6-Carboxy-5,6,7,8-tetrahydropterin; 7-Carboxy-7-carbaguanine; L-threo-Tetrahydrobiopterin; 4-(beta-D-Ribofuranosyl)aniline 5'-phosphate; N-[(7,8-Dihydropterin-6-yl)methyl]-4-(beta-D-ribofuranosyl)aniline 5'-phosphate; 7,8-Dihydroneopterin 2'-phosphate; 7,8-Dihydroneopterin 2',3'-cyclic phosphate; 5,6,7,8-Tetrahydromonapterin; 7,8-Dihydromonapterin; 7,8-Dihydroxanthopterin; 7,8-Dihydromonapterin 3'-triphosphate; 4-(beta-D-Ribofuranosyl)phenol 5'-phosphate; (8S)-3',8-Cyclo-7,8-dihydroguanosine 5'-triphosphate; Cytidylyl molybdenum cofactor; Thio-molybdenum cofactor; 6-(1'-Hydroxy-2'-oxopropyl)-tetrahydropterin

Modules complete in this genome
- Tetrahydrofolate biosynthesis, GTP => THF (M00126)

Related pathways
- Purine metabolism; Phenylalanine, tyrosine and tryptophan biosynthesis; One carbon pool by folate; Methane metabolism
